Regulon: Glyma.19G109100 targets
Species: Glycine max
Database: PlantRegMap
Method: promoter motif matches that lie in conserved elements or pass the FunTFBS conservation filter

Targets with a functional binding site (FunTFBS) (30):
Glyma.01G033300, Glyma.02G161100, Glyma.03G183800, Glyma.04G147500, Glyma.04G150700, Glyma.04G226700, Glyma.05G082400, Glyma.06G138100, Glyma.07G132600, Glyma.07G148900, Glyma.08G123000, Glyma.08G137200, Glyma.08G348900, Glyma.09G262300, Glyma.11G113100, Glyma.11G154800, Glyma.12G227000, Glyma.13G309000, Glyma.14G129600, Glyma.15G245600, Glyma.16G150500, Glyma.17G041200, Glyma.17G260200, Glyma.18G200100, Glyma.19G013700,
Glyma.19G166600, Glyma.20G017000, Glyma.20G128500, Glyma.20G205800, Glyma.U005100

Targets with a motif in a conserved element (147):
Glyma.01G055100, Glyma.01G088300, Glyma.01G098200, Glyma.01G098300, Glyma.01G188900, Glyma.01G208800, Glyma.01G230900, Glyma.02G007900, Glyma.02G009100, Glyma.02G027500, Glyma.02G114300, Glyma.02G140300, Glyma.02G140400, Glyma.02G149600, Glyma.02G219800, Glyma.02G241000, Glyma.02G246800, Glyma.02G250200, Glyma.03G060000, Glyma.03G070000, Glyma.03G078800, Glyma.03G079900, Glyma.03G108800, Glyma.03G148500, Glyma.03G165400,
Glyma.03G195800, Glyma.03G212000, Glyma.03G234200, Glyma.04G030700, Glyma.04G056400, Glyma.04G251400, Glyma.05G027000, Glyma.05G051000, Glyma.05G091100, Glyma.05G097700, Glyma.05G122900, Glyma.05G191800, Glyma.05G233700, Glyma.06G067700, Glyma.06G086600, Glyma.06G111300, Glyma.06G125100, Glyma.06G168100, Glyma.06G182500, Glyma.06G217700, Glyma.06G221600, Glyma.06G285900, Glyma.07G000300, Glyma.07G088400, Glyma.07G129000,
Glyma.07G156200, Glyma.07G175300, Glyma.07G241000, Glyma.08G008200, Glyma.08G078000, Glyma.08G150000, Glyma.08G279800, Glyma.08G297700, Glyma.08G353700, Glyma.08G355600, Glyma.09G067800, Glyma.09G068200, Glyma.09G074500, Glyma.09G094100, Glyma.10G008600, Glyma.10G009800, Glyma.10G050100, Glyma.10G136300, Glyma.10G165400, Glyma.10G179100, Glyma.10G199500, Glyma.10G218700, Glyma.10G233500, Glyma.10G257900, Glyma.11G053300,
Glyma.11G070700, Glyma.11G098100, Glyma.11G109800, Glyma.11G122000, Glyma.11G133700, Glyma.11G138500, Glyma.11G155800, Glyma.11G186200, Glyma.11G198500, Glyma.11G222600, Glyma.11G238000, Glyma.12G005200, Glyma.12G046900, Glyma.12G049300, Glyma.12G237500, Glyma.13G031100, Glyma.13G050400, Glyma.13G052400, Glyma.13G080000, Glyma.13G131800, Glyma.13G157200, Glyma.13G203100, Glyma.13G234700, Glyma.13G245100, Glyma.13G248700,
Glyma.13G252800, Glyma.13G305000, Glyma.13G346100, Glyma.13G357300, Glyma.14G056000, Glyma.14G066400, Glyma.14G067700, Glyma.14G069400, Glyma.14G094700, Glyma.14G103000, Glyma.14G128200, Glyma.14G152800, Glyma.14G167800, Glyma.14G170400, Glyma.15G004600, Glyma.15G016300, Glyma.15G028200, Glyma.15G062100, Glyma.15G068600, Glyma.16G020100, Glyma.16G042900, Glyma.16G068700, Glyma.16G106400, Glyma.17G039400, Glyma.17G050100,
Glyma.17G099800, Glyma.17G121500, Glyma.17G147100, Glyma.17G205800, Glyma.18G019300, Glyma.18G035000, Glyma.18G146700, Glyma.18G148600, Glyma.18G166200, Glyma.18G248600, Glyma.19G038100, Glyma.19G094100, Glyma.19G215200, Glyma.19G223400, Glyma.20G012100, Glyma.20G027100, Glyma.20G062900, Glyma.20G089100, Glyma.20G176200, Glyma.20G186500, Glyma.20G190800, Glyma.20G192900
